A KEGG organism pathway
Organism: Ensifer sp. PDNC004 (Prokaryotes > Bacteria > Alphaproteobacteria > Ensifer)
Projected from a reference pathway through KEGG orthologs, so not all of it need apply to this organism.

Reaction sequence 1 (genes listed for only part of it):
1) GTP => Formamidopyrimidine nucleoside triphosphate. GTP + H2O <=> Formamidopyrimidine nucleoside triphosphate (R00428, EC 3.5.4.16). Catalysed by GTP cyclohydrolase IA: folE (JVX98_03910), folE (JVX98_14765).
2) Formamidopyrimidine nucleoside triphosphate => 2,5-Diaminopyrimidine nucleoside triphosphate. Formamidopyrimidine nucleoside triphosphate + H2O <=> 2,5-Diaminopyrimidine nucleoside triphosphate + Formate (R05046, EC 3.5.4.16). Catalysed by GTP cyclohydrolase IA: folE.
3) 2,5-Diaminopyrimidine nucleoside triphosphate <=> 2,5-Diamino-6-(5'-triphosphoryl-3',4'-trihydroxy-2'-oxopentyl)-amino-4-oxopyrimidine (R05048, EC 3.5.4.16). Catalysed by GTP cyclohydrolase IA: folE.
4) 2,5-Diamino-6-(5'-triphosphoryl-3',4'-trihydroxy-2'-oxopentyl)-amino-4-oxopyrimidine => 7,8-Dihydroneopterin 3'-triphosphate. 7,8-Dihydroneopterin 3'-triphosphate + H2O <=> 2,5-Diamino-6-(5'-triphosphoryl-3',4'-trihydroxy-2'-oxopentyl)-amino-4-oxopyrimidine (R04639, EC 3.5.4.16). Catalysed by GTP cyclohydrolase IA: folE.
5) 7,8-Dihydroneopterin 3'-triphosphate => Dihydroneopterin phosphate. 7,8-Dihydroneopterin 3'-triphosphate + H2O <=> Dihydroneopterin phosphate + Diphosphate (R04638, EC 3.6.1.67). Catalysed by dihydroneopterin triphosphate diphosphatase: JVX98_17390.
6) Dihydroneopterin phosphate => 7,8-Dihydroneopterin. Reaction R04621. No gene is listed for this step.
- Alternative to steps 5-6: 7,8-Dihydroneopterin 3'-triphosphate => 7,8-Dihydroneopterin. 7,8-Dihydroneopterin 3'-triphosphate + 3 H2O <=> 7,8-Dihydroneopterin + 3 Orthophosphate (R04620, EC 3.1.3.1). Catalysed by alkaline phosphatase D: JVX98_23610.
7) 7,8-Dihydroneopterin => 6-(Hydroxymethyl)-7,8-dihydropterin. 7,8-Dihydroneopterin <=> Glycolaldehyde + 6-(Hydroxymethyl)-7,8-dihydropterin (R03504, EC 4.1.2.25). Catalysed by 7,8-dihydroneopterin aldolase/epimerase/oxygenase: folB (JVX98_11945).
8) 6-(Hydroxymethyl)-7,8-dihydropterin => 6-Hydroxymethyl-7,8-dihydropterin diphosphate. ATP + 6-(Hydroxymethyl)-7,8-dihydropterin <=> AMP + 6-Hydroxymethyl-7,8-dihydropterin diphosphate (R03503, EC 2.7.6.3). Catalysed by 2-amino-4-hydroxy-6-hydroxymethyldihydropteridine diphosphokinase: folK (JVX98_11950).
9) From the product of step 7: 6-(Hydroxymethyl)-7,8-dihydropterin => Dihydropteroate. 6-(Hydroxymethyl)-7,8-dihydropterin + 4-Aminobenzoate <=> Dihydropteroate + H2O (R03066, EC 2.5.1.15). Catalysed by dihydropteroate synthase: folP (JVX98_11940).
10) From the product of step 8: 6-Hydroxymethyl-7,8-dihydropterin diphosphate => Dihydropteroate. 6-Hydroxymethyl-7,8-dihydropterin diphosphate + 4-Aminobenzoate <=> Diphosphate + Dihydropteroate (R03067, EC 2.5.1.15). Catalysed by dihydropteroate synthase: folP.
11) Dihydropteroate => Dihydrofolate. ATP + Dihydropteroate + L-Glutamate <=> ADP + Orthophosphate + Dihydrofolate (R02237, EC 6.3.2.12, 6.3.2.17). Catalysed by dihydrofolate synthase / folylpolyglutamate synthase: JVX98_22370.
12) Dihydrofolate <=> Tetrahydrofolate. Tetrahydrofolate + NAD+ <=> Dihydrofolate + NADH + H+ (R00936, EC 1.5.1.3). Catalysed by dihydrofolate reductase: JVX98_09030. Alternatively: Tetrahydrofolate + NADP+ <=> Dihydrofolate + NADPH + H+ (R00939, EC 1.5.1.3). Catalysed by dihydrofolate reductase: JVX98_09030.

Reaction sequence 2:
1) GTP => Formamidopyrimidine nucleoside triphosphate. Reaction R00428 (folE), as in step 1 of reaction sequence 1.
2) Formamidopyrimidine nucleoside triphosphate => 2,5-Diaminopyrimidine nucleoside triphosphate. Reaction R05046 (folE), as in step 2 of reaction sequence 1.
3) 2,5-Diaminopyrimidine nucleoside triphosphate => 2,5-Diamino-6-(5'-triphosphoryl-3',4'-trihydroxy-2'-oxopentyl)-amino-4-oxopyrimidine. Reaction R05048 (folE), as in step 3 of reaction sequence 1.
4) 2,5-Diamino-6-(5'-triphosphoryl-3',4'-trihydroxy-2'-oxopentyl)-amino-4-oxopyrimidine => 7,8-Dihydroneopterin 3'-triphosphate. Reaction R04639 (folE), as in step 4 of reaction sequence 1.
5) 7,8-Dihydroneopterin 3'-triphosphate => 6-Carboxy-5,6,7,8-tetrahydropterin. 7,8-Dihydroneopterin 3'-triphosphate + H2O <=> 6-Carboxy-5,6,7,8-tetrahydropterin + Acetaldehyde + Triphosphate (R09959, EC 4.1.2.50). Catalysed by 6-pyruvoyltetrahydropterin/6-carboxytetrahydropterin synthase: queD (JVX98_03400).
6) 6-Carboxy-5,6,7,8-tetrahydropterin => 7-Carboxy-7-carbaguanine. 6-Carboxy-5,6,7,8-tetrahydropterin <=> 7-Carboxy-7-carbaguanine + Ammonia (R10002, EC 4.3.99.3). Catalysed by 7-carboxy-7-deazaguanine synthase: queE (JVX98_03395).
7) 7-Carboxy-7-carbaguanine => 7-Cyano-7-carbaguanine. 2 ATP + Ammonia + 7-Carboxy-7-carbaguanine <=> 2 AMP + 2 Diphosphate + 7-Cyano-7-carbaguanine (R09978, EC 6.3.4.20). Catalysed by 7-cyano-7-deazaguanine synthase: queC (JVX98_03405).
8) 7-Cyano-7-carbaguanine => 7-Aminomethyl-7-carbaguanine. 7-Aminomethyl-7-carbaguanine + 2 NADP+ <=> 7-Cyano-7-carbaguanine + 2 NADPH + 2 H+ (R07605, EC 1.7.1.13). Catalysed by 7-cyano-7-deazaguanine reductase: queF (JVX98_27645).

Reaction sequence 3:
1) GTP => (8S)-3',8-Cyclo-7,8-dihydroguanosine 5'-triphosphate. GTP + S-Adenosyl-L-methionine + Reduced acceptor <=> (8S)-3',8-Cyclo-7,8-dihydroguanosine 5'-triphosphate + 5'-Deoxyadenosine + L-Methionine + Acceptor (R09394, EC 4.1.99.22). Catalysed by GTP 3',8-cyclase: moaA (JVX98_11640).
2) (8S)-3',8-Cyclo-7,8-dihydroguanosine 5'-triphosphate => Precursor Z. (8S)-3',8-Cyclo-7,8-dihydroguanosine 5'-triphosphate + H2O <=> Precursor Z + Diphosphate (R11372, EC 4.6.1.17). Catalysed by cyclic pyranopterin monophosphate synthase: moaC (JVX98_13710).
3) Precursor Z => Molybdopterin. Precursor Z + 2 Thiocarboxy-[sulfur-carrier protein] <=> Molybdopterin + 2 Sulfur-carrier protein (R09395, EC 2.8.1.12). Catalysed by molybdopterin synthase catalytic subunit: JVX98_16115.
4) Molybdopterin => Adenylated molybdopterin. ATP + Molybdopterin <=> Diphosphate + Adenylated molybdopterin (R09726, EC 2.7.7.75). Catalysed by molybdopterin adenylyltransferase: moaB (JVX98_18115).
5) Adenylated molybdopterin => Molybdoenzyme molybdenum cofactor. Adenylated molybdopterin + Molybdate <=> Molybdoenzyme molybdenum cofactor + AMP + H2O (R09735, EC 2.10.1.1). Catalysed by molybdopterin molybdotransferase: JVX98_13715.

Further reactions:
- GTP => 2,5-Diamino-6-(5-phospho-D-ribosylamino)pyrimidin-4(3H)-one. GTP + 4 H2O <=> Formate + 2,5-Diamino-6-(5-phospho-D-ribosylamino)pyrimidin-4(3H)-one + 2 Orthophosphate (R00425, EC 3.5.4.25). Catalysed by 3,4-dihydroxy 2-butanone 4-phosphate synthase / GTP cyclohydrolase II: ribB (JVX98_17775).
- 7,8-Dihydroneopterin 3'-triphosphate => 6-Pyruvoyltetrahydropterin. 7,8-Dihydroneopterin 3'-triphosphate <=> 6-Pyruvoyltetrahydropterin + Triphosphate (R04286, EC 4.2.3.12). Catalysed by 6-pyruvoyltetrahydropterin/6-carboxytetrahydropterin synthase: queD.
- 7,8-Dihydroneopterin => 7,8-Dihydroxanthopterin. 7,8-Dihydroneopterin + Oxygen <=> 7,8-Dihydroxanthopterin + Formate + Glycolaldehyde (R11037, EC 1.13.11.81). Catalysed by 7,8-dihydroneopterin aldolase/epimerase/oxygenase: folB.
- 7,8-Dihydroneopterin <=> 7,8-Dihydromonapterin (R11073, EC 5.1.99.8). Catalysed by 7,8-dihydroneopterin aldolase/epimerase/oxygenase: folB.
- Dihydrofolate <=> Folate. Dihydrofolate + NAD+ <=> Folate + NADH + H+ (R02235, EC 1.5.1.3). Catalysed by dihydrofolate reductase: JVX98_09030.
- Folate => Tetrahydrofolate. Tetrahydrofolate + 2 NAD+ <=> Folate + 2 NADH + 2 H+ (R00937, EC 1.5.1.3). Catalysed by dihydrofolate reductase: JVX98_09030.
- Tetrahydrofolate <=> THF-L-glutamate. ATP + Tetrahydrofolate + L-Glutamate <=> ADP + Orthophosphate + THF-L-glutamate (R00942, EC 6.3.2.17). Catalysed by dihydrofolate synthase / folylpolyglutamate synthase: JVX98_22370.
- Folate => Tetrahydrofolate. Tetrahydrofolate + 2 NADP+ <=> Folate + 2 NADPH + 2 H+ (R00940, EC 1.5.1.3). Catalysed by dihydrofolate reductase: JVX98_09030.
- Dihydrofolate <=> Folate. Dihydrofolate + NADP+ <=> Folate + NADPH + H+ (R02236, EC 1.5.1.3). Catalysed by dihydrofolate reductase: JVX98_09030.
- Tetrahydrobiopterin => 4a-Hydroxytetrahydrobiopterin. L-Phenylalanine + Tetrahydrobiopterin + Oxygen <=> L-Tyrosine + 4a-Hydroxytetrahydrobiopterin (R07211, EC 1.14.16.1). Catalysed by phenylalanine-4-hydroxylase: JVX98_15720.
- 4a-Hydroxytetrahydrobiopterin => Dihydrobiopterin. 4a-Hydroxytetrahydrobiopterin <=> Dihydrobiopterin + H2O (R04734, EC 4.2.1.96). Catalysed by 4a-hydroxytetrahydrobiopterin dehydratase: JVX98_23065.
- 7,8-Dihydrobiopterin => Tetrahydrobiopterin. Tetrahydrobiopterin + NADP+ <=> 7,8-Dihydrobiopterin + NADPH + H+ (R11765, EC 1.5.1.3). Catalysed by dihydrofolate reductase: JVX98_09030.
- Molybdoenzyme molybdenum cofactor => Guanylyl molybdenum cofactor. Molybdoenzyme molybdenum cofactor + GTP <=> Guanylyl molybdenum cofactor + Diphosphate (R11581, EC 2.7.7.77). Catalysed by molybdenum cofactor guanylyltransferase: mobA (JVX98_11625).
- Chorismate => 4-Amino-4-deoxychorismate. Chorismate + L-Glutamine <=> 4-Amino-4-deoxychorismate + L-Glutamate (R01716, EC 2.6.1.85). Catalysed by para-aminobenzoate synthetase component I: JVX98_25165.
- 4-Amino-4-deoxychorismate => 4-Aminobenzoate. 4-Amino-4-deoxychorismate <=> 4-Aminobenzoate + Pyruvate (R05553, EC 4.1.3.38). Catalysed by 4-amino-4-deoxychorismate lyase: JVX98_25160.
- THF-polyglutamate <=> THF-polyglutamate. ATP + THF-polyglutamate(n) + L-Glutamate <=> ADP + Orthophosphate + THF-polyglutamate(n+1) (R04241, EC 6.3.2.17). Catalysed by dihydrofolate synthase / folylpolyglutamate synthase: JVX98_22370.

Other genes on the map:
- [EC:3.1.3.1]

The pathway described above: Folate biosynthesis - Ensifer sp. PDNC004
KEGG pathway enp00790
Class: Metabolism > Metabolism of cofactors and vitamins

Modules complete in this genome:
- Tetrahydrofolate biosynthesis, GTP => THF (M00126)
- Molybdenum cofactor biosynthesis, GTP => molybdenum cofactor (M00880)
- PreQ1 biosynthesis, GTP => 7-Aminomethyl-7-deazaguanine (M00988)
